Pathway: Vitamin B6 metabolism - Labeo rohita (rohu)
KEGG pathway lroh00750
Organism: Labeo rohita (rohu) (Eukaryotes > Animals > Fishes > Cypriniformes)
Projected from a reference pathway through KEGG orthologs, so not all of it need apply to this organism.
Class: Metabolism > Metabolism of cofactors and vitamins

Reactions
2-Oxo-3-hydroxy-4-phosphobutanoate <=> O-Phospho-4-hydroxy-L-threonine. O-Phospho-4-hydroxy-L-threonine + 2-Oxoglutarate <=> 2-Oxo-3-hydroxy-4-phosphobutanoate + L-Glutamate (R05085, EC 2.6.1.52). Catalysed by phosphoserine aminotransferase: psat1 (127165091).
Pyridoxine phosphate => Pyridoxal phosphate. Pyridoxine phosphate + Oxygen <=> Hydrogen peroxide + Pyridoxal phosphate (R00278, EC 1.4.3.5). Catalysed by pyridoxamine 5'-phosphate oxidase: pnpo (127174181).
Pyridoxal => Pyridoxal phosphate. ATP + Pyridoxal <=> ADP + Pyridoxal phosphate (R00174, EC 2.7.1.35). Catalysed by pyridoxine kinase: pdxkb (127168001), pdxka (127171239).
Pyridoxal phosphate => Pyridoxal. Pyridoxal phosphate + H2O <=> Pyridoxal + Orthophosphate (R00173, EC 3.1.3.74). Catalysed by pyridoxal phosphatase: pdxp (127171519); pyridoxal phosphate phosphatase PHOSPHO2: phospho2 (127166322).
Pyridoxal => 4-Pyridoxate. Pyridoxal + Oxygen + H2O <=> 4-Pyridoxate + Hydrogen peroxide (R01709, EC 1.2.3.1). Catalysed by aldehyde oxidase: 127153718, aox5 (127153727).
Pyridoxine <=> Pyridoxal. Pyridoxine + Oxygen <=> Pyridoxal + Hydrogen peroxide (R01711, EC 1.4.3.5). Catalysed by pyridoxamine 5'-phosphate oxidase: pnpo.
Pyridoxine => Pyridoxine phosphate. ATP + Pyridoxine <=> ADP + Pyridoxine phosphate (R01909, EC 2.7.1.35). Catalysed by pyridoxine kinase: pdxkb, pdxka.
Pyridoxine phosphate => Pyridoxine. Pyridoxine + Orthophosphate <=> Pyridoxine phosphate + H2O (R01911, EC 3.1.3.74). Catalysed by pyridoxal phosphatase: pdxp; pyridoxal phosphate phosphatase PHOSPHO2: phospho2.
Pyridoxamine phosphate => Pyridoxal phosphate. Pyridoxamine phosphate + H2O + Oxygen <=> Pyridoxal phosphate + Ammonia + Hydrogen peroxide (R00277, EC 1.4.3.5). Catalysed by pyridoxamine 5'-phosphate oxidase: pnpo.
Pyridoxamine <=> Pyridoxal. Pyridoxamine + H2O + Oxygen <=> Pyridoxal + Ammonia + Hydrogen peroxide (R01710, EC 1.4.3.5). Catalysed by pyridoxamine 5'-phosphate oxidase: pnpo.
Pyridoxamine => Pyridoxamine phosphate. ATP + Pyridoxamine <=> ADP + Pyridoxamine phosphate (R02493, EC 2.7.1.35). Catalysed by pyridoxine kinase: pdxkb, pdxka.
Pyridoxamine phosphate => Pyridoxamine. Pyridoxamine + Orthophosphate <=> Pyridoxamine phosphate + H2O (R02494, EC 3.1.3.74). Catalysed by pyridoxal phosphatase: pdxp; pyridoxal phosphate phosphatase PHOSPHO2: phospho2.
